7,8-dihydroneopterin triphosphate biosynthesis in Paenibacillus stellifer

Class: Cofactor biosynthesis. Proteins placed by automatic annotation (unreviewed entries).

Sub-pathway: 7,8-dihydroneopterin triphosphate from GTP
Step 1 of 1: GTP cyclohydrolase I (EC 3.5.4.16). Genes: folE (PSTEL_03380, A0A089LSW8)
  GTP + H2O = 7,8-dihydroneopterin 3'-triphosphate + formate + H(+) [RHEA:17473]
